Organism: Desulfosudis oleivorans Hxd3. Proteins placed by automatic annotation (unreviewed entries).

Sub-pathway: FMN from riboflavin (ATP route)
Step 1 of 1: riboflavin kinase (EC 2.7.1.26); FAD synthase (EC 2.7.7.2). Genes: Dole_2234 (A8ZUU8)
  riboflavin + ATP = FMN + ADP + H(+) [RHEA:14357]
  FMN + ATP + H(+) = FAD + diphosphate [RHEA:17237]

Pathway: FMN biosynthesis (cofactor biosynthesis) in Desulfosudis oleivorans Hxd3.
